Fatty acid beta-oxidation in Trichoderma simmonsii

Class: Lipid metabolism. Proteins placed by automatic annotation (unreviewed entries).

Member: enoyl-CoA hydratase 2 (EC 4.2.1.119); (3R)-hydroxyacyl-CoA dehydrogenase (EC 1.1.1.n12). Genes: H0G86_001165 (A0A8G0PAY1)
  a (3R)-3-hydroxyacyl-CoA = a (2E)-enoyl-CoA + H2O [RHEA:26526]
  a (3R)-3-hydroxyacyl-CoA + NAD(+) = a 3-oxoacyl-CoA + NADH + H(+) [RHEA:32711]
Other members. Genes: H0G86_004634 (A0A8G0L7Y7)
